Biosynthesis of vancomycin group antibiotics - Streptomyces davaonensis
KEGG pathway sdv01055
Organism: Streptomyces davaonensis (Prokaryotes > Bacteria > Actinomycetota > Streptomyces)
Projected from a reference pathway through KEGG orthologs, so not all of it need apply to this organism.
Class: Metabolism > Metabolism of terpenoids and polyketides

## Reactions
dTDP-glucose => dTDP-4-oxo-6-deoxy-D-glucose. dTDP-glucose <=> dTDP-4-oxo-6-deoxy-D-glucose + H2O (R06513, EC 4.2.1.46). Catalysed by dTDP-glucose 4,6-dehydratase: strE3 (BN159_2353), strE1 (BN159_1024), BN159_0692, acbB (BN159_2502).
dTDP-4-oxo-6-deoxy-D-glucose => dTDP-3,4-dioxo-2,6-dideoxy-D-glucose. dTDP-4-oxo-6-deoxy-D-glucose <=> dTDP-3,4-dioxo-2,6-dideoxy-D-glucose + H2O (R05518, EC 4.2.1.159). Catalysed by dTDP-4-dehydro-6-deoxy-alpha-D-glucopyranose 2,3-dehydratase: BN159_2519.
